# Cellular respiration > oxidative phosphorylation > NADH dehydrogenase complex > module P (proton translocation)

Organism: Lolium perenne
Source: MapMan bin assignment (PLAZA 5.0)

Cellular respiration > oxidative phosphorylation > NADH dehydrogenase complex > module P (proton translocation) > component ND6/NQO10 (2):
V3.Lp_chr3_0G16978, V3.Lp_chr6_0G20042

Identifier: 2.4.1.3
Parent bin: Cellular respiration > oxidative phosphorylation > NADH dehydrogenase complex
Child terms with annotated genes: Cellular respiration > oxidative phosphorylation > NADH dehydrogenase complex > module P (proton translocation) > component ND6/NQO10 (2)
